ecModel_batch (Yeast-Species-GEMs, ec_Lachancea_fermentati_GEM): genome-scale metabolic model of Lachancea fermentati
ecModel_batch of _Lachancea_fermentati_GEM

The model has 6236 reactions, 3071 metabolites and 1025 genes. Metabolites by compartment: cytoplasm 1171, mitochondrion 321, endoplasmic reticulum membrane 259, extracellular 253, lipid particle 170, mitochondrial membrane 145, endoplasmic reticulum 142, peroxisome 124, cell envelope 121, vacuolar membrane 86, nucleus 84, Golgi membrane 79, Golgi 61, vacuole 55.

Subsystems (reactions, genes):
- Reactions with no subsystem: 3357, 623
- Glycerophospholipid metabolism: 794, 37
- Biosynthesis of secondary metabolites: 769, 264
- Exchange and demand reactions: 487, 0
- Glycerolipid metabolism: 443, 28
- Biosynthesis of antibiotics: 377, 196
- Phosphatidylinositol signaling system: 226, 20
- Biosynthesis of amino acids: 197, 106
- Inositol phosphate metabolism: 196, 19
- Carbon metabolism: 157, 91
- Fatty acid metabolism: 132, 19
- Steroid biosynthesis: 131, 23
- Fatty acid degradation: 117, 19
- Peroxisome: 117, 21
- Purine metabolism: 109, 50
- Gluconeogenesis: 100, 55
- Glycolysis: 100, 55
- 2-Oxocarboxylic acid metabolism: 91, 35
- Terpenoid backbone biosynthesis: 84, 14
- Pyrimidine metabolism: 81, 29
- Sphingolipid metabolism: 78, 13
- Biosynthesis of unsaturated fatty acids: 73, 8
- Cysteine and methionine metabolism: 67, 36
- Valine, leucine and isoleucine degradation: 59, 19
- Pyruvate metabolism: 58, 44
- Fatty acid biosynthesis: 55, 10
- Glycine, serine and threonine metabolism: 51, 34
- Citrate cycle (TCA cycle): 49, 31
- Tyrosine metabolism: 44, 19
- Glyoxylate and dicarboxylate metabolism: 44, 27
- Alanine, aspartate and glutamate metabolism: 43, 25
- Starch and sucrose metabolism: 43, 38
- Amino sugar and nucleotide sugar metabolism: 43, 24
- Phenylalanine, tyrosine and tryptophan biosynthesis: 42, 18
- Arginine and proline metabolism: 41, 18
- Nicotinate and nicotinamide metabolism: 40, 22
- One carbon pool by folate: 40, 20
- Aminoacyl-tRNA biosynthesis: 37, 37
- Arginine biosynthesis: 36, 16
- Glutathione metabolism: 36, 24
- Pentose phosphate pathway: 35, 21
- Fatty acid elongation: 35, 5
- Valine, leucine and isoleucine biosynthesis: 34, 12
- Tryptophan metabolism: 33, 21
- MAPK signaling pathway - yeast: 32, 12
- Autophagy - yeast: 32, 12
- Pantothenate and CoA biosynthesis: 31, 15
- Phenylalanine metabolism: 30, 13
- Fructose and mannose metabolism: 30, 19
- Galactose metabolism: 29, 19
- Propanoate metabolism: 27, 21
- Lysine biosynthesis: 24, 13
- Endocytosis: 24, 2
- Histidine metabolism: 20, 13
- Lysine degradation: 19, 13
- beta-Alanine metabolism: 18, 12
- Phosphonate and phosphinate metabolism: 18, 4
- Phagosome: 18, 17
- Sulfur metabolism: 17, 17
- Butanoate metabolism: 17, 8
- Pentose and glucuronate interconversions: 16, 11
- Mitophagy - yeast: 16, 1
- AGE-RAGE signaling pathway in diabetic complications: 16, 1
- Selenocompound metabolism: 14, 15
- Oxidative phosphorylation: 14, 24
- Porphyrin and chlorophyll metabolism: 14, 13
- Folate biosynthesis: 13, 8
- Ubiquinone and other terpenoid-quinone biosynthesis: 13, 11
- Thiamine metabolism: 13, 12
- Glycosylphosphatidylinositol (GPI)-anchor biosynthesis: 12, 8
- Riboflavin metabolism: 10, 11
- ABC transporters: 10, 2
- Vitamin B6 metabolism: 9, 4
- Biotin metabolism: 9, 5
- Longevity regulating pathway - multiple species: 9, 9
- Autophagy - other: 8, 2
- C5-Branched dibasic acid metabolism: 7, 3
- Synthesis and degradation of ketone bodies: 6, 2
- Meiosis - yeast: 5, 21
- RNA degradation: 4, 6
- Nitrogen metabolism: 4, 5
- Monobactam biosynthesis: 3, 3
- Sesquiterpenoid and triterpenoid biosynthesis: 3, 2
- Atrazine degradation: 2, 1
- Various types of N-glycan biosynthesis: 2, 8
- Other types of O-glycan biosynthesis: 2, 12
- N-Glycan biosynthesis: 2, 2
- Carbapenem biosynthesis: 2, 2
- Taurine and hypotaurine metabolism: 2, 2
- Cell cycle - yeast: 1, 4
- Mannose type O-glycan biosynthesis: 1, 5

Biomass reaction biomass pseudoreaction: 79.1968 ATP + 79.1968 H2O + lipid + protein + carbohydrate + RNA + DNA + cofactor + ion => 79.1968 ADP + biomass + 79.1968 H+ + 79.1968 phosphate